ecModel_batch_improved (Yeast-Species-GEMs, ec_Dekkera_bruxellensis_GEM): Butanoate metabolism
Organism: Brettanomyces bruxellensis
17 reactions and 10 genes.

- 2-oxobutanoate + H+ + pyruvate → pmet_r_0016 in the mitochondrion. 2-aceto-2-hydroxybutanoate synthase (arm), encoded by (A0A3F2XZB1_DEKBR and A0A3F2Y878_DEKBR) or A0A3F2Y878_DEKBR.
- pmet_r_0016 [mitochondrion] + 2.2957e-06 prot_A0A3F2XZB1 [cytoplasm] + 2.2957e-06 prot_A0A3F2Y878 [cytoplasm] → (S)-2-acetyl-2-hydroxybutanoate [mitochondrion] + CO2 [mitochondrion]. 2-aceto-2-hydroxybutanoate synthase (No1), encoded by A0A3F2XZB1_DEKBR and A0A3F2Y878_DEKBR.
- pmet_r_0016 [mitochondrion] + 2.2957e-06 prot_A0A3F2Y878 [cytoplasm] → (S)-2-acetyl-2-hydroxybutanoate [mitochondrion] + CO2 [mitochondrion]. 2-aceto-2-hydroxybutanoate synthase (No2), encoded by A0A3F2Y878_DEKBR.
- H+ + 2 pyruvate → pmet_r_0097 in the mitochondrion. acetolactate synthase (arm), encoded by (A0A3F2XZB1_DEKBR and A0A3F2Y878_DEKBR) or A0A3F2Y878_DEKBR.
- 4.5914e-06 prot_A0A3F2XZB1 [cytoplasm] + 4.5914e-06 prot_A0A3F2Y878 [cytoplasm] + pmet_r_0097 [mitochondrion] → 2-acetyllactic acid [mitochondrion] + CO2 [mitochondrion]. acetolactate synthase (No1), encoded by A0A3F2XZB1_DEKBR and A0A3F2Y878_DEKBR.
- 4.5914e-06 prot_A0A3F2Y878 [cytoplasm] + pmet_r_0097 [mitochondrion] → 2-acetyllactic acid [mitochondrion] + CO2 [mitochondrion]. acetolactate synthase (No2), encoded by A0A3F2Y878_DEKBR.
- (R,R)-2,3-butanediol + NAD → (R)-acetoin + H+ + NADH in the cytoplasm. (R,R)-butanediol dehydrogenase (EC 1.1.1.4), encoded by A0A3F2Y0H8_DEKBR or A0A3F2Y7G5_DEKBR.
- (R)-acetoin + H+ + NADH → (R,R)-2,3-butanediol + NAD in the cytoplasm. (R,R)-butanediol dehydrogenase (reversible) (EC 1.1.1.4), encoded by A0A3F2Y0H8_DEKBR or A0A3F2Y7G5_DEKBR.
- 2-oxoglutarate + gamma-aminobutyrate → L-glutamate + succinic semialdehyde in the cytoplasm. 4-aminobutyrate transaminase (EC 2.6.1.19), encoded by Dekkera_bruxellensis@Seq_1469 or A0A3F2XZP9_DEKBR.
- H+ + L-glutamate + 4.6874e-06 prot_A0A3F2Y8I8 → CO2 + gamma-aminobutyrate in the cytoplasm. glutamate decarboxylase (No1), encoded by A0A3F2Y8I8_DEKBR.
- H2O + NADP(+) + succinic semialdehyde + 1.2291e-05 prot_A0A3F2Y924 → 2 H+ + NADPH + succinate in the cytoplasm. succinate-semialdehyde dehydrogenase (NADP) (No1), encoded by A0A3F2Y924_DEKBR.
- 2 acetyl-CoA → acetoacetyl-CoA + CoA in the cytoplasm. acetyl-CoA C-acetyltransferase (EC 2.3.1.9), encoded by A0A3F2Y8B3_DEKBR.
- acetoacetyl-CoA + acetyl-CoA + H2O → 3-hydroxy-3-methylglutaryl-CoA + CoA + H+ in the cytoplasm. hydroxymethylglutaryl CoA synthase (EC 2.3.3.10), encoded by Dekkera_bruxellensis@Seq_1358.
- acetoacetyl-CoA + CoA → 2 acetyl-CoA in the cytoplasm. acetyl-CoA C-acetyltransferase (reversible) (EC 2.3.1.9), encoded by A0A3F2Y8B3_DEKBR.
- 2 acetyl-CoA → acetoacetyl-CoA + CoA in the mitochondrion. acetyl-CoA C-acetyltransferase (EC 2.3.1.9), encoded by A0A3F2Y8B3_DEKBR.
- acetoacetyl-CoA + acetyl-CoA + H2O → 3-hydroxy-3-methylglutaryl-CoA + CoA + H+ in the mitochondrion. hydroxymethylglutaryl CoA synthase (EC 2.3.3.10), encoded by Dekkera_bruxellensis@Seq_1358.
- acetoacetyl-CoA + CoA → 2 acetyl-CoA in the mitochondrion. acetyl-CoA C-acetyltransferase (reversible) (EC 2.3.1.9), encoded by A0A3F2Y8B3_DEKBR.

Genes: A0A3F2Y0H8_DEKBR, A0A3F2Y7G5_DEKBR, Dekkera_bruxellensis@Seq_1469, A0A3F2XZP9_DEKBR, A0A3F2Y8B3_DEKBR, Dekkera_bruxellensis@Seq_1358, A0A3F2XZB1_DEKBR, A0A3F2Y878_DEKBR, A0A3F2Y8I8_DEKBR, A0A3F2Y924_DEKBR